Glycosphingolipid biosynthesis - globo and isoglobo series - Arvicola amphibius (Eurasian water vole)
KEGG pathway aamp00603
Organism: Arvicola amphibius (Eurasian water vole) (Eukaryotes > Animals > Mammals > Rodents)
Projected from a reference pathway through KEGG orthologs, so not all of it need apply to this organism.
Class: Metabolism > Glycan biosynthesis and metabolism

Glycosphingolipid biosynthesis, globo-series, LacCer => Gb4Cer (module M00068, complete in this genome)
1. Lactosylceramide => Globotriaosylceramide. UDP-D-galactose + Lactosylceramide <=> UDP + Globotriaosylceramide (R05960, EC 2.4.1.228). Catalysed by lactosylceramide 4-alpha-galactosyltransferase: A4galt (119824061).
2. Globotriaosylceramide => Globoside. UDP-N-acetyl-D-galactosamine + Globotriaosylceramide <=> UDP + Globoside (R05962, EC 2.4.1.79). Catalysed by galactosylgalactosylglucosylceramide beta-D-acetylgalactosaminyltransferase: B3galnt1 (119826479).

Further reactions
  Lactosylceramide => iGb3-Cer. UDP-D-galactose + Lactosylceramide <=> UDP + iGb3-Cer (R11320, EC 2.4.1.87). Catalysed by alpha-1,3-galactosyltransferase 2: A3galt2 (119818014).
  iGb3-Cer => iGb4-Cer. UDP-N-acetyl-D-galactosamine + iGb3-Cer <=> UDP + iGb4-Cer (R11321, EC 2.4.1.79). Catalysed by galactosylgalactosylglucosylceramide beta-D-acetylgalactosaminyltransferase: B3galnt1.
  iGb4-Cer => (Gal)2 (GalNAc)2 (Glc)1 (Cer)1. UDP-N-acetyl-D-galactosamine + iGb4-Cer <=> UDP + G02977 (R11322, EC 2.4.1.88). Catalysed by globoside alpha-N-acetylgalactosaminyltransferase: Gbgt1 (119819957).
  Globotriaosylceramide => Lactosylceramide. H2O + Globotriaosylceramide <=> D-Galactose + Lactosylceramide (R05961, EC 3.2.1.22). Catalysed by alpha-galactosidase: Gla (119804927).
  Globoside => Globotriaosylceramide. H2O + Globoside <=> N-Acetyl-D-galactosamine + Globotriaosylceramide (R05963, EC 3.2.1.52). Catalysed by hexosaminidase: Hexa (119810409), Hexb (119810774).
  Globoside => Galactosylgloboside. UDP-D-galactose + Globoside <=> UDP + Galactosylgloboside (R05964, EC 2.4.1.-). Catalysed by beta-1,3-galactosyltransferase 5: 119824195, 119824202, 119824203, 119825740, 119825784, 119825785.
  (Gal)4 (GalNAc)1 (Glc)1 (GlcNAc)1 (Cer)1 => (Gal)4 (GalNAc)1 (Glc)1 (GlcNAc)1 (LFuc)1 (Cer)1. GDP-L-fucose + G00103 <=> GDP + G00104 (R05904, EC 2.4.1.152). Catalysed by 4-galactosyl-N-acetylglucosaminide 3-alpha-L-fucosyltransferase: Fut9 (119826896).
  Galactosylgloboside => Monosialylgalactosylgloboside. CMP-N-acetylneuraminate + Galactosylgloboside <=> CMP + Monosialylgalactosylgloboside (R05967, EC 2.4.3.2). Catalysed by beta-galactoside alpha-2,3-sialyltransferase (sialyltransferase 4A): St3gal1 (119822368); beta-galactoside alpha-2,3-sialyltransferase (sialyltransferase 4B): St3gal2 (119801682).
  Monosialylgalactosylgloboside => V3(NeuAc)2-Gb5Cer. Monosialylgalactosylgloboside + CMP-N-acetylneuraminate <=> V3(NeuAc)2-Gb5Cer + CMP (R13175, EC 2.4.3.8). Catalysed by alpha-N-acetylneuraminate alpha-2,8-sialyltransferase (sialyltransferase 8A): St8sia1 (119808271).
  Galactosylgloboside => Globo-H. GDP-L-fucose + Galactosylgloboside <=> GDP + Globo-H (R05968, EC 2.4.1.69). Catalysed by galactoside 2-L-fucosyltransferase 1/2: Fut2 (119802606), 119802944, Fut1 (119803072).
  Globo-H => Globo-A. Globo-H + UDP-N-acetyl-D-galactosamine <=> Globo-A + UDP (R13171, EC 2.4.1.40). Catalysed by histo-blood group ABO system transferase: 119818823, 119819595, 119819744, 119821887.
  Globo-H => Globo-B. Globo-H + UDP-D-galactose <=> Globo-B + UDP (R13172, EC 2.4.1.37). Catalysed by histo-blood group ABO system transferase: 119818823, 119819595, 119819744, 119821887.
  Globoside => Forssman antigen. UDP-N-acetyl-D-galactosamine + Globoside <=> UDP + Forssman antigen (R05965, EC 2.4.1.88). Catalysed by globoside alpha-N-acetylgalactosaminyltransferase: Gbgt1.
  Forssman antigen => Globoside. H2O + Forssman antigen <=> N-Acetyl-D-galactosamine + Globoside (R05966, EC 3.2.1.49). Catalysed by alpha-N-acetylgalactosaminidase: Naga (119823607).
  Globoside => IV4-alpha-Gal-Gb4Cer. UDP-D-galactose + Globoside <=> UDP + IV4-alpha-Gal-Gb4Cer (R11376, EC 2.4.1.228). Catalysed by lactosylceramide 4-alpha-galactosyltransferase: A4galt.
  IV4-alpha-Gal-Gb4Cer => NORint. UDP-N-acetyl-D-galactosamine + IV4-alpha-Gal-Gb4Cer <=> UDP + NORint (R11379, EC 2.4.1.79). Catalysed by galactosylgalactosylglucosylceramide beta-D-acetylgalactosaminyltransferase: B3galnt1.
  NORint => NOR2 antigen. UDP-D-galactose + NORint <=> UDP + NOR2 antigen (R11377, EC 2.4.1.228). Catalysed by lactosylceramide 4-alpha-galactosyltransferase: A4galt.

Modules complete in this genome
  Glycosphingolipid biosynthesis, globo-series, LacCer => Gb4Cer (M00068)
